Organism: Durio zibethinus
Source: MapMan bin assignment (PLAZA 5.0)

Genes assigned to this bin (9):
Duzib251G0885, Duzib128G2049, Duzib052G0139, Duzib205G1581, Duzib052G0092, Duzib248G0717, Duzib093G1949, Duzib248G0503, Duzib084G1179

MapMan bin: Chromatin organisation > post-translational histone modification > histone lysine methylation > class-III histone methyltransferase (Trithorax)
Identifier: 12.3.3.4
Parent bin: Chromatin organisation > post-translational histone modification > histone lysine methylation
